Organism: Trichoderma longibrachiatum ATCC 18648. Proteins placed by automatic annotation (unreviewed entries).

Member: 2-(3-amino-3-carboxypropyl)histidine synthase (EC 2.5.1.108). Genes: M440DRAFT_1396396 (A0A2T4CI64)
  L-histidyl-[translation elongation factor 2] + S-adenosyl-L-methionine = 2-[(3S)-amino-3-carboxypropyl]-L-histidyl-[translation elongation factor 2] + S-methyl-5'-thioadenosine + H(+) [RHEA:36783]
Member: diphthine methyl ester synthase (EC 2.1.1.314). Genes: M440DRAFT_1460509 (A0A2T4CGJ2)
  2-[(3S)-amino-3-carboxypropyl]-L-histidyl-[translation elongation factor 2] + 4 S-adenosyl-L-methionine = diphthine methyl ester-[translation elongation factor 2] + 4 S-adenosyl-L-homocysteine + 3 H(+) [RHEA:42652]
Member. Genes: M440DRAFT_1334784 (A0A2T4C2W3)
  [3Fe-4S](1+)-[protein] + Fe(2+)-[Dph3] = [3Fe-4S](0)-[protein] + Fe(3+)-[Dph3] [RHEA:71235]
  2 [3Fe-4S](0)-[protein] + 2 Fe(2+)-[Dph3] + NADH = 2 [4Fe-4S](1+)-[protein] + 2 [Dph3] + NAD(+) + H(+) [RHEA:71239]
Other members. Genes: M440DRAFT_1424493 (A0A2T4BXE3)

Pathway: peptidyl-diphthamide biosynthesis (protein modification) in Trichoderma longibrachiatum ATCC 18648.
